Organism: cyanobacterium endosymbiont of Rhopalodia gibberula, genome GCF_003574135.1 (Cyanobacteriota); 9 of 12 orthologous groups of one pathway present.

- AtpA, FoF1-type ATP synthase, alpha subunit (COG0056; EC 7.1.2.2): RGRSB_RS02110 (WP_119259630.1, 503 aa)
  ATP + H2O + 4 H(+)(in) = ADP + phosphate + 5 H(+)(out)
- AtpD, FoF1-type ATP synthase, beta subunit (COG0055; EC 7.1.2.2): RGRSB_RS00030 (WP_119259276.1, 483 aa)
  ATP + H2O + 4 H(+)(in) = ADP + phosphate + 5 H(+)(out)
- AtpG, FoF1-type ATP synthase, gamma subunit (COG0224; EC 7.1.2.2): RGRSB_RS02115 (WP_119259631.1, 314 aa)
  ATP + H2O + 4 H(+)(in) = ADP + phosphate + 5 H(+)(out)
- AtpH, FoF1-type ATP synthase, delta subunit (COG0712; EC 7.1.2.2): RGRSB_RS02105 (WP_119259629.1, 185 aa)
  ATP + H2O + 4 H(+)(in) = ADP + phosphate + 5 H(+)(out)
- AtpC, FoF1-type ATP synthase, epsilon subunit (COG0355; EC 7.1.2.2): RGRSB_RS00025 (WP_119259275.1, 136 aa)
  ATP + H2O + 4 H(+)(in) = ADP + phosphate + 5 H(+)(out)
- AtpB, FoF1-type ATP synthase, membrane subunit a (COG0356; EC 7.1.2.2): RGRSB_RS02085 (WP_119259626.1, 248 aa)
  ATP + H2O + 4 H(+)(in) = ADP + phosphate + 5 H(+)(out)
- AtpF, FoF1-type ATP synthase, membrane subunit b or b' (COG0711; EC 7.1.2.2): RGRSB_RS02095 (WP_119259627.1, 143 aa), RGRSB_RS02100 (WP_119259628.1, 178 aa)
  ATP + H2O + 4 H(+)(in) = ADP + phosphate + 5 H(+)(out)
- AtpE, FoF1-type ATP synthase, membrane subunit c/Archaeal/vacuolar-type H+-ATPase, subunit K (COG0636; EC 7.1.2.2): RGRSB_RS02090 (WP_085435268.1, 81 aa)
  ATP + H2O + 4 H(+)(in) = ADP + phosphate + 5 H(+)(out)
- Atp1, FoF1-type ATP synthase subunit Atp1, cyanobacterial family (COG5756; EC 7.1.2.2): RGRSB_RS02080 (WP_119259625.1, 140 aa)
  ATP + H2O + 4 H(+)(in) = ADP + phosphate + 5 H(+)(out)
Not found in this genome: AtpI (COG3312), AtpZ (COG5336), AtpR (COG5757)

Pathway or system: FoF1-type ATP synthase.
